LPS lipid A biosynthesis in Mycolicibacterium peregrinum

Class: Bacterial outer membrane biogenesis. Proteins placed by automatic annotation (unreviewed entries).

Member: UDP-N-acetylglucosamine diphosphorylase (EC 2.7.7.23); glucosamine-1-phosphate N-acetyltransferase (EC 2.3.1.157). Genes: glmU (EJD98_27025, A0A4Z0HHD3)
  N-acetyl-alpha-D-glucosamine 1-phosphate + UTP + H(+) = UDP-N-acetyl-alpha-D-glucosamine + diphosphate [RHEA:13509]
  alpha-D-glucosamine 1-phosphate + acetyl-CoA = N-acetyl-alpha-D-glucosamine 1-phosphate + CoA + H(+) [RHEA:13725]
